L-phenylalanine degradation in Corvus brachyrhynchos

Class: Amino-acid degradation. Proteins placed by automatic annotation (unreviewed entries).

Sub-pathway: acetoacetate and fumarate from L-phenylalanine
Step 1 of 6: phenylalanine 4-monooxygenase (EC 1.14.16.1). Genes: N302_12620 (A0A091ETJ3)
  (6R)-L-erythro-5,6,7,8-tetrahydrobiopterin + L-phenylalanine + O2 = (4aS,6R)-4a-hydroxy-L-erythro-5,6,7,8-tetrahydrobiopterin + L-tyrosine [RHEA:20273]
Step 2 of 6: tyrosine transaminase (EC 2.6.1.5); aromatic-amino-acid transaminase (EC 2.6.1.57). Genes: N302_09703 (A0A091F3I1)
  L-tyrosine + 2-oxoglutarate = 3-(4-hydroxyphenyl)pyruvate + L-glutamate [RHEA:15093]
Step 4 of 6: homogentisate 1,2-dioxygenase (EC 1.13.11.5). Genes: N302_08000 (A0A091F723)
  homogentisate + O2 = 4-maleylacetoacetate + H(+) [RHEA:15449]
Step 5 of 6: maleylacetoacetate isomerase (EC 5.2.1.2); glutathione transferase (EC 2.5.1.18). Genes: N302_01821 (A0A091FR87)
  4-maleylacetoacetate = 4-fumarylacetoacetate [RHEA:14817]
  RX + glutathione = an S-substituted glutathione + a halide anion + H(+) [RHEA:16437]
Step 6 of 6: fumarylacetoacetase (EC 3.7.1.2). Genes: N302_16290 (A0A091F612)
  4-fumarylacetoacetate + H2O = acetoacetate + fumarate + H(+) [RHEA:10244]
